Bacterial secretion system - Nitrosomonas stercoris
KEGG pathway nst03070
Organism: Nitrosomonas stercoris (Prokaryotes > Bacteria > Betaproteobacteria > Nitrosomonas)
The steps and any description are KEGG's general ones. This genome's genes are matched to them by orthology.
Class: Environmental Information Processing > Membrane transport

Gram-negative bacteria secrete a wide range of proteins whose functions include biogenesis of organelles, such as pilli and flagella, nutrient acquisition, virulence, and efflux of drugs and other toxins. Six distinct secretion systems have been shown to mediate protein export through the inner and outer membranes of Gram-negative bacteria. These pathways are highly conserved throughout the Gram-negative bacterial species. In Gram-positive bacteria, secreted proteins are commonly translocated across the single membrane by the Sec pathway or the two-arginine (Tat) pathway.

Genes:
Nstercoris_01085: outer membrane protein TolC [K12340]
Nstercoris_01275: hypothetical protein [K02453]
Nstercoris_01269: Type II secretion system protein F [K02455]
Nstercoris_01268: Type II secretion system protein G [K02456]
Nstercoris_01276: hypothetical protein [K02456]
Nstercoris_01277: Type II secretion system protein G [K02456]
Nstercoris_01270: hypothetical protein [K02454; EC 7.4.2.8]
Nstercoris_01495: protein translocase subunit SecD [K03072]
Nstercoris_01494: protein translocase subunit SecF [K03074]
Nstercoris_01401: protein translocase subunit SecE [K03073]
Nstercoris_00634: hypothetical protein [K03075]
Nstercoris_01332: protein translocase subunit SecY [K03076]
Nstercoris_01496: hypothetical protein [K03210]
Nstercoris_00500: membrane protein insertase YidC [K03217]
Nstercoris_00167: protein translocase subunit SecA [K03070; EC 7.4.2.8]
Nstercoris_01537: signal recognition particle receptor FtsY [K03110]
Nstercoris_00659: protein-export protein SecB [K03071]
Nstercoris_01725: signal recognition particle protein [K03106; EC 3.6.5.4]
Nstercoris_01559: Sec-independent protein translocase protein [K03116]
Nstercoris_01558: Sec-independent protein translocase protein [K03117]
Nstercoris_01557: Sec-independent protein translocase protein [K03118]
Nstercoris_02267: hypothetical protein [K03194]
Nstercoris_02266: hypothetical protein [K03197]
Nstercoris_02330: Type IV secretion system protein virB5 [K03200]
Nstercoris_02325: Type IV secretion system protein virB9 [K03204]
Nstercoris_02328: hypothetical protein [K03201]
Nstercoris_02326: Type IV secretion system protein virB8 [K03203]
Nstercoris_02324: hypothetical protein [K03195]
Nstercoris_02331: Type IV secretion system protein virB4 [K03199; EC 7.4.2.8]
Nstercoris_02323: Type IV secretion system protein VirB11 [K03196; EC 7.4.2.8]
Nstercoris_02322: hypothetical protein [K03205; EC 7.4.2.8]
